Glycolysis in Halomonas elongata DSM 2581

Class: Carbohydrate degradation. Proteins placed by automatic annotation (unreviewed entries).

Sub-pathway: D-glyceraldehyde 3-phosphate and glycerone phosphate from D-glucose
Step 2 of 4: glucose-6-phosphate isomerase (EC 5.3.1.9). Genes: pgi2 (HELO_1718, E1V839), pgi1 (HELO_4245, E1VBH2)
  alpha-D-glucose 6-phosphate = beta-D-fructose 6-phosphate [RHEA:11816]
Step 4 of 4: fructose-bisphosphate aldolase (EC 4.1.2.13). Genes: fbaA (HELO_1180, E1V514)
  beta-D-fructose 1,6-bisphosphate = D-glyceraldehyde 3-phosphate + dihydroxyacetone phosphate [RHEA:14729]

Sub-pathway: D-glyceraldehyde 3-phosphate from glycerone phosphate
Step 1 of 1: triose-phosphate isomerase (EC 5.3.1.1). Genes: tpiA (HELO_4141, E1VAS6)
  D-glyceraldehyde 3-phosphate = dihydroxyacetone phosphate [RHEA:18585]

Sub-pathway: pyruvate from D-glyceraldehyde 3-phosphate
Step 2 of 5: phosphoglycerate kinase (EC 2.7.2.3). Genes: pgk (HELO_1181, E1V515)
  (2R)-3-phosphoglycerate + ATP = (2R)-3-phospho-glyceroyl phosphate + ADP [RHEA:14801]
Step 3 of 5: phosphoglycerate mutase (2,3-diphosphoglycerate-dependent) (EC 5.4.2.11); phosphoglycerate mutase (2,3-diphosphoglycerate-independent) (EC 5.4.2.12). Genes: gpmI (HELO_1030, E1V476)
  (2R)-2-phosphoglycerate = (2R)-3-phosphoglycerate [RHEA:15901]
Step 4 of 5: phosphopyruvate hydratase (EC 4.2.1.11). Genes: eno (HELO_3749, E1V8H7)
  (2R)-2-phosphoglycerate = phosphoenolpyruvate + H2O [RHEA:10164]
Step 5 of 5: pyruvate kinase (EC 2.7.1.40). Genes: pykA1 (HELO_4243, E1VBH0), pykA2 (HELO_1605, A0A1R4A4K9)
  pyruvate + ATP = phosphoenolpyruvate + ADP + H(+) [RHEA:18157]
